Pathway: Galactose metabolism - Rhodoferax koreensis
KEGG pathway rhy00052
Organism: Rhodoferax koreensis (Prokaryotes > Bacteria > Betaproteobacteria > Rhodoferax)
Genes are placed on KEGG's reference pathway by orthology. The organism may not use every step.
Class: Metabolism > Carbohydrate metabolism

Galactonate degradation, De Ley-Doudoroff pathway, galactonate => glycerate-3P (module M00552, complete in this genome)
(1) D-Galactonate => 2-Dehydro-3-deoxy-D-galactonate. D-Galactonate <=> 2-Dehydro-3-deoxy-D-galactonate + H2O (R03033, EC 4.2.1.6). Catalysed by galactonate dehydratase: RD110_01820.
(2) 2-Dehydro-3-deoxy-D-galactonate => 2-Dehydro-3-deoxy-6-phospho-D-galactonate. ATP + 2-Dehydro-3-deoxy-D-galactonate <=> ADP + 2-Dehydro-3-deoxy-6-phospho-D-galactonate (R03387, EC 2.7.1.58). Catalysed by 2-dehydro-3-deoxygalactonokinase: RD110_13200.
(3) 2-Dehydro-3-deoxy-6-phospho-D-galactonate => D-Glyceraldehyde 3-phosphate. 2-Dehydro-3-deoxy-6-phospho-D-galactonate <=> Pyruvate + D-Glyceraldehyde 3-phosphate (R01064, EC 4.1.2.21). Catalysed by 2-dehydro-3-deoxyphosphogalactonate aldolase: RD110_13195.
(4) D-Glyceraldehyde 3-phosphate => 3-Phospho-D-glyceroyl phosphate. D-Glyceraldehyde 3-phosphate + Orthophosphate + NAD+ <=> 3-Phospho-D-glyceroyl phosphate + NADH + H+ (R01061, EC 1.2.1.12). Catalysed by glyceraldehyde 3-phosphate dehydrogenase (phosphorylating): RD110_26480.
(5) 3-Phospho-D-glyceroyl phosphate => 3-Phospho-D-glycerate. ATP + 3-Phospho-D-glycerate <=> ADP + 3-Phospho-D-glyceroyl phosphate (R01512, EC 2.7.2.3). Catalysed by phosphoglycerate kinase: RD110_26045.

Galactose degradation, Leloir pathway, galactose => alpha-D-glucose-1P (module M00632, partly present)
(1) D-Galactose <=> alpha-D-Galactose (R10619, EC 5.1.3.3). Catalysed by aldose 1-epimerase: RD110_00925, RD110_12075, RD110_01815.
(2) alpha-D-Galactose => alpha-D-Galactose 1-phosphate. Reaction R01092. No gene is listed for this step.
(3) alpha-D-Galactose 1-phosphate + UDP-glucose <=> UDP-alpha-D-galactose + D-Glucose 1-phosphate. Reaction R00955. No gene is listed for this step.
(4) UDP-alpha-D-galactose <=> UDP-glucose. UDP-glucose <=> UDP-alpha-D-galactose (R00291, EC 5.1.3.2). Catalysed by UDP-glucose 4-epimerase: RD110_20775, RD110_01460.

Further reactions
* D-Tagatose 6-phosphate <=> D-Tagatose 1,6-bisphosphate. D-Tagatose 6-phosphate + ATP <=> D-Tagatose 1,6-bisphosphate + ADP (R03236, EC 2.7.1.11). Catalysed by ATP-dependent phosphofructokinase / diphosphate-dependent phosphofructokinase: RD110_01525.
* Lactose => alpha-D-Glucose + D-Galactose. Lactose + H2O <=> alpha-D-Glucose + D-Galactose (R01678, EC 3.2.1.23). Catalysed by beta-galactosidase: RD110_20320.
* alpha-D-Glucose <=> alpha-D-Glucose 6-phosphate. ATP + alpha-D-Glucose <=> ADP + alpha-D-Glucose 6-phosphate (R01786, EC 2.7.1.2). Catalysed by glucokinase: RD110_05480.
* Galactan => D-Galactose. Galactan + H2O <=> D-Galactose + Galactan (R01105, EC 3.2.1.23). Catalysed by beta-galactosidase: RD110_20320.
* Sucrose => D-Glucose + D-Fructose. Sucrose + H2O <=> D-Fructose + D-Glucose (R00801, EC 3.2.1.20). Catalysed by alpha-glucosidase: RD110_07345, RD110_01405.
* D-Glucose 1-phosphate <=> UDP-glucose. UTP + D-Glucose 1-phosphate <=> Diphosphate + UDP-glucose (R00289, EC 2.7.7.9). Catalysed by UTP--glucose-1-phosphate uridylyltransferase: RD110_07510.
* D-Glucose 1-phosphate <=> alpha-D-Glucose 6-phosphate (R00959, EC 5.4.2.2). Catalysed by phosphoglucomutase: RD110_03095.

Compounds on the reference map, across all species
UDP-glucose; D-Glucose; UDP-alpha-D-galactose; D-Fructose 6-phosphate; Sucrose; D-Fructose; D-Glucose 1-phosphate; Glycerone phosphate; Glycerol; D-Glyceraldehyde 3-phosphate; D-Galactose; myo-Inositol; D-Mannose; Lactose; alpha-D-Glucose; alpha-D-Galactose 1-phosphate; Raffinose; D-Glyceraldehyde; alpha-D-Glucose 6-phosphate; D-Sorbitol; D-Tagatose; D-Galactonate; alpha-D-Galactose; D-Tagatose 6-phosphate; D-Galactose 6-phosphate; N-Acetyl-D-galactosamine; 2-Dehydro-3-deoxy-D-galactonate; alpha-D-Galactosyl-(1->3)-1D-myo-inositol; 2-Dehydro-3-deoxy-6-phospho-D-galactonate; Stachyose; Galactitol; D-Galactosamine; D-Galactono-1,5-lactone; D-Galactono-1,4-lactone; UDP-alpha-D-galactofuranose; D-Tagatose 1,6-bisphosphate; Lactose 6'-phosphate; Melibiitol; Epimelibiose; 3-beta-D-Galactosyl-sn-glycerol; Melibiose; D-Gal alpha 1->6D-Gal alpha 1->6D-Glucose; Galactan; Galactitol 1-phosphate; N-Acetyl-D-galactosamine 6-phosphate; D-Galactosamine 6-phosphate

Modules complete in this genome
* Galactonate degradation, De Ley-Doudoroff pathway, galactonate => glycerate-3P (M00552)

Related pathways
* Glycolysis / Gluconeogenesis; Pentose phosphate pathway; Pentose and glucuronate interconversions; Fructose and mannose metabolism; Amino sugar and nucleotide sugar metabolism
